RNA processing > RNA surveillance > exosome complex
Schrenkiella parvula, MapMan bin assignment (PLAZA 5.0)

Identifier: 16.4.1
Parent bin: RNA processing > RNA surveillance
Child terms with annotated genes: RNA processing > RNA surveillance > exosome complex > EXO9 core complex (9); RNA processing > RNA surveillance > exosome complex > associated co-factor activities (17)

RNA processing > RNA surveillance > exosome complex > EXO9 core complex (9):
- Sp1g02360
- Sp5g01790
- Sp3g06680
- Sp5g02720
- Sp2g04520
- Sp5g15420
- Sp5g21080
- Sp7g29960
- Sp7g25430

RNA processing > RNA surveillance > exosome complex > associated co-factor activities (17):
- Sp1g19110
- Sp2g04780
- Sp2g08980
- Sp2g16800
- Sp3g08000
- Sp3g30870
- Sp4g14790
- Sp5g14780
- Sp5g22140
- Sp5g31790
- Sp6g07310
- Sp6g15840
- Sp6g32810
- Sp7g03340
- Sp7g06250
- Sp7g27640
- SpUn0001_0780
